One subsystem of AGORA2 Bacillus subtilis subsp subtilis 516 BAMY 102 633920 16710904, a genome-scale metabolic model of Bacillus subtilis subsp subtilis 516 BAMY 102 633920 16710904, version 2.01: 11 reactions and 12 genes.

reaction | equation | compartment | EC | gene rule | PMID
N-Acetylglucosamine-6-Phosphate Deacetylase | N-acetyl-D-glucosamine 6-phosphate(2-) + H2O => Acetate + D-Glucosamine 6-phosphate | cytosol | 3.5.1.25 | ADB62_RS05965 | -
Glucosamine-6-Phosphate Deaminase | D-Glucosamine 6-phosphate + H2O => D-Fructose 6-phosphate + Ammonium | cytosol | 3.5.99.6 | ADB62_RS05970 or ADB62_RS04470 | -
Glutamine-Fructose-6-Phosphate Transaminase | D-Fructose 6-phosphate + L-glutamine => D-Glucosamine 6-phosphate + L-glutamate | cytosol | 2.6.1.16 | ADB62_RS04710 | -
Hexosaminidase | N,N-diacetylchitobiose + H2O <=> 2 N-acetyl-D-glucosamine | cytosol | 3.2.1.52 | ADB62_RS04780 | -
CDPglucose 4,6-hydro-lyase | CDPglucose => CDP-4-dehydro-6-deoxy-D-glucose + H2O | cytosol | 4.2.1.45 | ADB62_RS09055 | -
UDP-N-Acetylglucosamine Diphosphorylase | N-Acetyl-D-glucosamine 1-phosphate + H+ + UTP => Diphosphate + UDP-N-acetyl-alpha-D-glucosamine(2-) | cytosol | 2.7.7.23 | ADB62_RS04885 and ADB62_RS04885 | -
UDP-N-acetylglucosamine 2-epimerase | UDP-N-acetyl-alpha-D-glucosamine(2-) <=> UDP-N-acetyl-D-mannosamine | cytosol | 5.1.3.14 | ADB62_RS06995 | -
beta-1,4-N-acetylmannosaminyltransferase | UDP-N-acetyl-D-mannosamine + Undecaprenyl diphospho N-acetyl-glucosamine <=> N-Acetyl-beta-D-mannosaminyl-1,4-N-acetyl-D- glucosaminyldiphosphoundecaprenol + H+ + UDP | cytosol | 2.4.1.187 | ADB62_RS06940 | -
UDP-N-acetyl-D-glucosamine 2-epimerase (Hydrolysis) | H2O + UDP-N-acetyl-alpha-D-glucosamine(2-) <=> N-acetyl-D-mannosamine + H+ + UDP | cytosol | 3.2.1.183, 5.1.3.14, 5.1.3.7 | ADB62_RS06995 | -
UDP-N-Acetylglucosamine 4-Epimerase | UDP-N-acetyl-alpha-D-glucosamine(2-) <=> UDP-N-acetyl-D-galactosamine(2-) | cytosol | 5.1.3.7 | ADB62_RS12350 | -
UDP-N-acetylglucosamine 1-carboxyvinyltransferase (EC 2.5.1.7) | Phosphoenolpyruvate + UDP-N-acetyl-alpha-D-glucosamine(2-) <=> phosphate + UDP-N-acetyl-3-O-(1-carboxyvinyl)-D-glucosamine | cytosol | 2.5.1.7 | ADB62_RS13435 or ADB62_RS13265 | -

Genes: ADB62_RS05965, ADB62_RS04780, ADB62_RS09055, ADB62_RS05970, ADB62_RS04470, ADB62_RS04710, ADB62_RS06940, ADB62_RS06995, ADB62_RS12350, ADB62_RS13435, ADB62_RS13265, ADB62_RS04885

Subsystem: Aminosugar metabolism